A KEGG organism pathway
Organism: Camelus dromedarius (Arabian camel) (Eukaryotes > Animals > Mammals > Artiodactyla)
Projected from a reference pathway through KEGG orthologs, so not all of it need apply to this organism.

[Genes]
- DNTT (105084270): DNA nucleotidylexotransferase isoform X1 [K00977; EC 2.7.7.31]
- CD38 (105098339): ADP-ribosyl cyclase/cyclic ADP-ribose hydrolase 1 [K01242; EC 3.2.2.6, 2.4.99.20]
- MME (105094476): neprilysin [K01389; EC 3.4.24.11]
- TNF (105087473): tumor necrosis factor [K03156]
- CD55 (105098601): complement decay-accelerating factor isoform X1 [K04006]
- CD59 (105106799): CD59 glycoprotein [K04008]
- CR1 (105100014): LOW QUALITY PROTEIN: complement receptor type 1 [K04011]
- CR1L (116148703): complement component receptor 1-like protein [K04011]
- CR2 (105098600): complement receptor type 2 [K04012]
- IL1A (105093151): interleukin-1 alpha [K04383]
- IL1R1 (105099109): interleukin-1 receptor type 1 [K04386]
- IL1R2 (105099111): interleukin 1 receptor type II [K04387]
- CD14 (105098101): monocyte differentiation antigen CD14 [K04391]
- IL1B (105093155): interleukin-1 beta [K04519]
- IL3RA (105103091): interleukin-3 receptor subunit alpha [K04737]
- IL6R (105089663): interleukin-6 receptor subunit alpha [K05055]
- IL11RA (105085599): interleukin-11 receptor subunit alpha isoform X1 [K05056]
- CSF3R (105086937): granulocyte colony-stimulating factor receptor [K05061]
- 105103092: granulocyte-macrophage colony-stimulating factor receptor alpha [K05066]
- IL5RA (105093162): interleukin-5 receptor subunit alpha [K05067]
- IL2RA (105091372): interleukin-2 receptor subunit alpha [K05068]
- IL4R (105098257): interleukin-4 receptor subunit alpha isoform X1 [K05071]
- IL7R (105087002): interleukin-7 receptor subunit alpha [K05072]
- IL9R (105098408): interleukin-9 receptor [K05073]
- EPOR (105087606): erythropoietin receptor [K05079]
- CSF1R (105098488): macrophage colony-stimulating factor 1 receptor [K05090; EC 2.7.10.1]
- KIT (105091541): mast/stem cell growth factor receptor Kit isoform X1 [K05091; EC 2.7.10.1]
- FLT3 (105086582): receptor-type tyrosine-protein kinase FLT3 [K05092; EC 2.7.10.1]
- IL6 (105095065): interleukin-6 [K05405]
- IL11 (105098782): interleukin-11 isoform X1 [K05417]
- CSF3 (105099031): granulocyte colony-stimulating factor isoform X2 [K05423]
- CSF2 (105090018): granulocyte-macrophage colony-stimulating factor [K05427]
- IL5 (105090101): interleukin-5 [K05428]
- IL4 (105090136): interleukin 4 precursor [K05430]
- IL7 (105088534): interleukin-7 isoform X2 [K05431]
- EPO (105088586): erythropoietin [K05437]
- CSF1 (105085658): macrophage colony-stimulating factor 1 isoform X2 [K05453]
- FLT3LG (105100207): fms-related tyrosine kinase 3 ligand isoform X1 [K05454]
- KITLG (105094866): kit ligand isoform X1 [K05461]
- CD44 (105106811): CD44 antigen isoform X7 [K06256]
- 105100371: platelet glycoprotein 4-like [K06259]
- 105100373: platelet glycoprotein 4 [K06259]
- GP5 (105101318): platelet glycoprotein V [K06260]
- GP1BA (105101484): platelet glycoprotein Ib alpha chain [K06261]
- GP1BB (105106454): platelet glycoprotein Ib beta chain [K06262]
- GP9 (116158307): platelet glycoprotein IX [K06263]
- CD2 (105089613): T-cell surface antigen CD2 [K06449]
- CD3D (105090171): T-cell surface glycoprotein CD3 delta chain [K06450]
- CD3E (105090174): T-cell surface glycoprotein CD3 epsilon chain [K06451]
- CD3G (105090170): T-cell surface glycoprotein CD3 gamma chain isoform X1 [K06452]
- CD4 (105098206): LOW QUALITY PROTEIN: T-cell surface glycoprotein CD4 [K06454]
- CD5 (105094889): T-cell surface glycoprotein CD5 [K06455]
- SECTM1 (105102223): T-cell surface glycoprotein CD7 [K06457]
- CD8A (105104175): T-cell surface glycoprotein CD8 alpha chain [K06458]
- CD8B (105104194): T-cell surface glycoprotein CD8 beta chain [K06459]
- CD9 (105098229): CD9 antigen isoform X1 [K06460]
- ITGAM (105089721): integrin alpha-M [K06461]
- CD19 (105102783): B-lymphocyte antigen CD19 isoform X1 [K06465]
- MS4A1 (105094897): B-lymphocyte antigen CD20 [K06466]
- MAG (105088038): B-cell receptor CD22 isoform X1 [K06467]
- CD33 (105100222): CD33 antigen [K06473]
- CD34 (105100011): CD34 antigen [K06474]
- CD37 (105100217): leukocyte antigen CD37 isoform X1 [K06475]
- ITGA2B (105094425): integrin alpha-IIb precursor [K06476]
- ITGA1 (105084260): integrin alpha-1 isoform X2 [K06480]
- ITGA2 (105084263): integrin alpha-2 [K06481]
- ITGA3 (105104827): integrin alpha-3 isoform X1 [K06482]
- ITGA4 (105098747): integrin alpha-4 isoform X1 [K06483]
- ITGA5 (105101003): integrin alpha-5 isoform X1 [K06484]
- ITGA6 (105091094): integrin alpha-6 isoform X1 [K06485]
- ITGB3 (105090426): integrin beta-3 isoform X1 [K06493]
- FCGR1A (105103159): high affinity immunoglobulin gamma Fc receptor I [K06498]
- TFRC (105101295): transferrin receptor protein 1 [K06503]
- GYPA (116156926): glycophorin A [K06575]
- 105101397: HLA class II histocompatibility antigen, DO alpha chain [K06752]
- 105101401: HLA class II histocompatibility antigen, DM alpha chain isoform X1 [K06752]
- 105101402: HLA class II histocompatibility antigen, DM beta chain [K06752]
- 105101408: HLA class II histocompatibility antigen, DO beta chain [K06752]
- 105101409: LOW QUALITY PROTEIN: SLA class II histocompatibility antigen, DQ haplotype D alpha chain-like [K06752]
- 105101410: LOW QUALITY PROTEIN: DLA class II histocompatibility antigen, DR-1 beta chain-like [K06752]
- 105101411: boLa class II histocompatibility antigen, DQB*0101 beta chain [K06752]
- 105101412: SLA class II histocompatibility antigen, DQ haplotype D alpha chain [K06752]
- 105101413: LOW QUALITY PROTEIN: DLA class II histocompatibility antigen, DR-1 beta chain-like [K06752]
- 105101414: mamu class II histocompatibility antigen, DR alpha chain [K06752]
- 105101433: HLA class II histocompatibility antigen, DP beta 1 chain [K06752]
- 105101434: HLA class II histocompatibility antigen, DP alpha 1 chain [K06752]
- 105101437: HLA class II histocompatibility antigen, DRB1-1 beta chain-like isoform X2 [K06752]
- 116147669: LOW QUALITY PROTEIN: boLa class II histocompatibility antigen, DQB*0101 beta chain-like [K06752]
- 116147670: SLA class II histocompatibility antigen, DQ haplotype D alpha chain [K06752]
- THPO (105085874): thrombopoietin [K06854]
- 105102978: uncharacterized protein LOC105102978 [K06856]
- 116151844: uncharacterized protein LOC116151844 [K06856]
- 116153639: immunoglobulin mu heavy chain-like [K06856]
- ANPEP (105094678): aminopeptidase N [K11140; EC 3.4.11.2]

The pathway described above: Hematopoietic cell lineage - Camelus dromedarius (Arabian camel)
KEGG pathway cdk04640
Class: Organismal Systems > Immune system
